UDP-sugars interconversion

Organism: Oryza nivara
Source: OnivaraCyc enzyme list, placed on PMN pathways by enzyme name (computationally predicted pathway/genome database)

Reactions in order:
[UDP-β-L-rhamnose biosynthesis]
1. UDP-α-D-glucose => H2O + UDP-4-dehydro-6-deoxy-α-D-glucose (EC 4.2.1.76; UDP-GLUCOSE-46-DEHYDRATASE-RXN)
   enzyme: UDP-glucose 4,6-dehydratase, encoded by ONIVA02G16940, ONIVA12G04580, ONIVA05G07350, ONIVA05G07360, ONIVA01G18710
2. UDP-4-dehydro-6-deoxy-α-D-glucose <=> UDP-4-dehydro-β-L-rhamnose (EC 5.1.3; RXN-18332)
   enzyme: UDP-4-dehydro-6-deoxy-alpha-D-glucose 3,5-epimerase, encoded by ONIVA02G30950, ONIVA02G16940, ONIVA12G04580, ONIVA05G07350, ONIVA05G07360, ONIVA01G18710
3. UDP-4-dehydro-β-L-rhamnose + NADPH + H+ => UDP-β-L-rhamnose + NADP+ (EC 1.1.1; RXN-10740)
   enzyme: UDP-4-keto-rhamnose-4-keto-reductase, encoded by ONIVA02G30950, ONIVA02G16940, ONIVA12G04580, ONIVA05G07350, ONIVA05G07360, ONIVA01G18710
[UDP-α-D-glucuronate biosynthesis (from UDP-glucose)]
4. UDP-α-D-glucose + H2O + 2 NAD+ => UDP-α-D-glucuronate + 2 NADH + 3 H+ (EC 1.1.1.22; UGD-RXN)
   enzyme: UDP-glucose 6-dehydrogenase, encoded by ONIVA12G10670, ONIVA12G10680, ONIVA04G22040, ONIVA03G36290, ONIVA03G26640, ONIVA03G23860, ONIVA03G03460
[UDP-α-D-xylose biosynthesis]
5. UDP-α-D-glucuronate + H+ => UDP-α-D-xylose + CO2 (EC 4.1.1.35; UDP-GLUCURONATE-DECARBOXYLASE-RXN)
   enzyme: UDP-xylose synthase, encoded by ONIVA01G51550, ONIVA01G52160, ONIVA01G18710, ONIVA04G06210, ONIVA01G15960, ONIVA07G25710, ONIVA03G14000, ONIVA01G41480
[UDP-D-apiose biosynthesis (from UDP-D-glucuronate)]
6. H+ + UDP-α-D-glucuronate => UDP-D-apiose + CO2 (EC 4.1.1; RXN-7770)
[UDP-α-D-galacturonate biosynthesis I (from UDP-D-glucuronate)]
7. UDP-α-D-glucuronate => UDP-α-D-galacturonate (EC 5.1.3.6; UDP-GLUCURONATE-4-EPIMERASE-RXN)
   enzyme: UDP-glucuronate 4-epimerase, encoded by ONIVA06G15300, ONIVA09G16640, ONIVA08G24090, ONIVA03G11220, ONIVA02G37630
[UDP-β-L-arabinose biosynthesis I (from UDP-α-D-xylose)]
8. UDP-α-D-xylose <=> UDP-β-L-arabinopyranose (EC 5.1.3.5; UDP-ARABINOSE-4-EPIMERASE-RXN)
   enzyme: UDP-xylose 4-epimerase, encoded by ONIVA04G24490, ONIVA04G19330, ONIVA08G01770

Genes (28): ONIVA02G16940, ONIVA12G04580, ONIVA05G07350, ONIVA05G07360, ONIVA01G18710, ONIVA02G30950, ONIVA12G10670, ONIVA12G10680, ONIVA04G22040, ONIVA03G36290, ONIVA03G26640, ONIVA03G23860, ONIVA03G03460, ONIVA01G51550, ONIVA01G52160, ONIVA04G06210, ONIVA01G15960, ONIVA07G25710, ONIVA03G14000, ONIVA01G41480, ONIVA06G15300, ONIVA09G16640, ONIVA08G24090, ONIVA03G11220, ONIVA02G37630, ONIVA04G24490, ONIVA04G19330, ONIVA08G01770

Identifier: PWY-5114
Pathway class: Metabolite Interconversion; UDP-sugar Biosynthesis
Sub-pathways: UDP-α-D-galacturonate biosynthesis I (from UDP-D-glucuronate); UDP-α-D-xylose biosynthesis; UDP-β-L-arabinose biosynthesis I (from UDP-α-D-xylose); UDP-β-L-rhamnose biosynthesis
Linked pathways: UDP-α-D-galacturonate -> UDP-α-D-galacturonate biosynthesis II (from D-galacturonate); UDP-β-L-arabinopyranose -> UDP-β-L-arabinose biosynthesis II (from β-L-arabinose)
Evidence in the reference record: computational

Summary (from the reference record of this pathway):
This super-pathway shows the interconnectivity of UDP-sugars in plants. For additional details on the various sugars, see the individual subpathways.
